L-histidine biosynthesis in Bimuria novae-zelandiae CBS 107.79

Class: Amino-acid biosynthesis. Proteins placed by automatic annotation (unreviewed entries).

Sub-pathway: L-histidine from 5-phospho-alpha-D-ribose 1-diphosphate
Step 1 of 9: ATP phosphoribosyltransferase (EC 2.4.2.17). Genes: BU23DRAFT_555960 (A0A6A5V3H2)
  1-(5-phospho-beta-D-ribosyl)-ATP + diphosphate = 5-phospho-alpha-D-ribose 1-diphosphate + ATP [RHEA:18473]
Step 3 of 9: phosphoribosyl-AMP cyclohydrolase (EC 3.5.4.19); phosphoribosyl-ATP diphosphatase (EC 3.6.1.31); histidinol dehydrogenase (EC 1.1.1.23). Genes: BU23DRAFT_532074 (A0A6A5VBC5)
  1-(5-phospho-beta-D-ribosyl)-5'-AMP + H2O = 1-(5-phospho-beta-D-ribosyl)-5-[(5-phospho-beta-D-ribosylamino)methylideneamino]imidazole-4-carboxamide [RHEA:20049]
  1-(5-phospho-beta-D-ribosyl)-ATP + H2O = 1-(5-phospho-beta-D-ribosyl)-5'-AMP + diphosphate + H(+) [RHEA:22828]
  L-histidinol + 2 NAD(+) + H2O = L-histidine + 2 NADH + 3 H(+) [RHEA:20641]
Step 4 of 9: 1-(5-phosphoribosyl)-5-[(5-phosphoribosylamino)methylideneamino]imidazole-4-carboxamide isomerase (EC 5.3.1.16). Genes: BU23DRAFT_594221 (A0A6A5UHM7)
  1-(5-phospho-beta-D-ribosyl)-5-[(5-phospho-beta-D-ribosylamino)methylideneamino]imidazole-4-carboxamide = 5-[(5-phospho-1-deoxy-D-ribulos-1-ylimino)methylamino]-1-(5-phospho-beta-D-ribosyl)imidazole-4-carboxamide [RHEA:15469]
Step 5 of 9: imidazole glycerol-phosphate synthase (EC 4.3.2.10); glutaminase (EC 3.5.1.2). Genes: BU23DRAFT_496313 (A0A6A5VSN4)
  5-[(5-phospho-1-deoxy-D-ribulos-1-ylimino)methylamino]-1-(5-phospho-beta-D-ribosyl)imidazole-4-carboxamide + L-glutamine = D-erythro-1-(imidazol-4-yl)glycerol 3-phosphate + 5-amino-1-(5-phospho-beta-D-ribosyl)imidazole-4-carboxamide + L-glutamate + H(+) [RHEA:24793]
  L-glutamine + H2O = L-glutamate + NH4(+) [RHEA:15889]
Step 6 of 9: imidazoleglycerol-phosphate dehydratase (EC 4.2.1.19). Genes: BU23DRAFT_544331 (A0A6A5UML8)
  D-erythro-1-(imidazol-4-yl)glycerol 3-phosphate = 3-(imidazol-4-yl)-2-oxopropyl phosphate + H2O [RHEA:11040]
Step 8 of 9: histidinol-phosphatase (EC 3.1.3.15). Genes: BU23DRAFT_594412 (A0A6A5VWC7)
  L-histidinol phosphate + H2O = L-histidinol + phosphate [RHEA:14465]
